One subsystem of Gut microbiome atlas model msp_1152, a genome-scale metabolic model of unclassified Sutterellaceae (metagenomic species pangenome msp_1152): 6 reactions.
The model file names no subsystems; reactions are grouped by the subsystem or pathway that their identifiers have in BiGG, VMH, KEGG or MetaCyc, so a group may be only a fragment of its pathway.

1. 2,5-Diamino-6-hydroxy-4-(5-phosphoribosylamino)-pyrimidine, EC 3.5.4.26
   H2O + H+ + 2,5-Diamino-6-(5'-phosphoribosylamino)-4-pyrimidineone -> NH3 + 5-Amino-6--5-phosphoribosylaminouracil  (cytosol)

2. 5-amino-6-(5-phosphoribitylamino)uracil:NADP+ 1'-oxidoreductase, EC 1.1.1.193
   NADPH + H+ + 5-Amino-6--5-phosphoribosylaminouracil -> NADP + 5-Amino-6--5-phosphoribitylaminouracil  (cytosol)

3. 6,7-Dimethyl-8-(1-D-ribityl)lumazine:6,7-dimethyl-8-(1-D-ribityl), EC 2.5.1.9
   2 6-7-Dimethyl-8--1-D-ribityllumazine -> Riboflavin + 4--1-D-Ribitylamino-5-aminouracil  (cytosol)

4. ATP:riboflavin 5'-phosphotransferase, EC 2.7.1.26
   ATP + Riboflavin -> ADP + FMN  (cytosol)

5. ATP:FMN adenylyltransferase, EC 2.7.7.2
   ATP + FMN -> PPi + FAD  (cytosol)

6. 6,7-Dimethyl-8-(1-D-ribityl)lumazine:6,7-dimethyl-8-(1-D-ribityl), EC 2.5.1.9
   4--1-D-Ribitylamino-5-aminouracil + 3-4-dihydroxy-2-butanone4-phosphate <-> 2 H2O + Phosphate + H+ + 6-7-Dimethyl-8--1-D-ribityllumazine  (cytosol)

Subsystem: Riboflavin metabolism